Malonyl-CoA biosynthesis in Sphaerotilus natans subsp. natans DSM 6575

Class: Lipid metabolism. Proteins placed by automatic annotation (unreviewed entries).

Sub-pathway: malonyl-CoA from acetyl-CoA
Step 1 of 1: biotin carboxylase (EC 6.3.4.14). Genes: X805_18170 (A0A059KMA5)
  N(6)-biotinyl-L-lysyl-[protein] + hydrogencarbonate + ATP = N(6)-carboxybiotinyl-L-lysyl-[protein] + ADP + phosphate + H(+) [RHEA:13501]
Step 1 of 1: acetyl-CoA carboxytransferase (EC 2.1.3.15). Genes: accD (X805_41040, A0A059KFR1), accA (X805_32350, A0A059KIU6)
  N(6)-carboxybiotinyl-L-lysyl-[protein] + acetyl-CoA = N(6)-biotinyl-L-lysyl-[protein] + malonyl-CoA [RHEA:54728]
